Organism: Clostridium saccharoperbutylacetonicum N1-4(HMT). Proteins placed by automatic annotation (unreviewed entries).

Sub-pathway: S-adenosyl-L-methionine from L-methionine
Step 1 of 1: methionine adenosyltransferase (EC 2.5.1.6). Genes: metK (Cspa_c06430, M1MDF6)
  L-methionine + ATP + H2O = S-adenosyl-L-methionine + phosphate + diphosphate [RHEA:21080]

Pathway: S-adenosyl-L-methionine biosynthesis (amino-acid biosynthesis) in Clostridium saccharoperbutylacetonicum N1-4(HMT).
